Peptidyl-diphthamide biosynthesis in Fusarium coffeatum

Class: Protein modification. Proteins placed by automatic annotation (unreviewed entries).

Member: 2-(3-amino-3-carboxypropyl)histidine synthase (EC 2.5.1.108). Genes: FIESC28_10332 (A0A366QVZ9)
  L-histidyl-[translation elongation factor 2] + S-adenosyl-L-methionine = 2-[(3S)-amino-3-carboxypropyl]-L-histidyl-[translation elongation factor 2] + S-methyl-5'-thioadenosine + H(+) [RHEA:36783]
Member: diphthine methyl ester synthase (EC 2.1.1.314). Genes: FIESC28_04848 (A0A366RYS5)
  2-[(3S)-amino-3-carboxypropyl]-L-histidyl-[translation elongation factor 2] + 4 S-adenosyl-L-methionine = diphthine methyl ester-[translation elongation factor 2] + 4 S-adenosyl-L-homocysteine + 3 H(+) [RHEA:42652]
Other members. Genes: FIESC28_09331 (A0A366R0Q1), FIESC28_06131 (A0A366RPB6)
